FoF1-type ATP synthase in Methanococcus maripaludis S2

Genome GCF_000011585.1 (Euryarchaeota); 1 of 12 orthologous groups present.

- AtpE, FoF1-type ATP synthase, membrane subunit c/Archaeal/vacuolar-type H+-ATPase, subunit K (COG0636; EC 7.1.2.2): MMP_RS05380 (WP_011170984.1, 222 aa)
  ATP + H2O + 4 H(+)(in) = ADP + phosphate + 5 H(+)(out)
Not found in this genome: AtpA (COG0056), AtpD (COG0055), AtpG (COG0224), AtpH (COG0712), AtpC (COG0355), AtpB (COG0356), AtpF (COG0711), AtpI (COG3312), AtpZ (COG5336), Atp1 (COG5756), AtpR (COG5757)
